Histidine metabolism in Lentibacillus jeotgali Grbi
Subsystem of EMBL GEMs Lentibacillus jeotgali Grbi, a genome-scale metabolic model of Lentibacillus jeotgali Grbi. It holds 10 reactions and 10 genes.
The model file names no subsystems; reactions are grouped by the subsystem or pathway that their identifiers have in BiGG, VMH, KEGG or MetaCyc, so a group may be only a fragment of its pathway.

1. Allantoate amidinohydrolase  reversible, EC 3.5.3.4
   Allantoate + H2O <-> (-)-Ureidoglycolate + Urea  (cytosol)
   Genes: WP_010530285.1

2. 1-(5-phosphoribosyl)-5-[(5-phosphoribosylamino)methylideneamino)imidazole-4-carboxamide isomerase, EC 5.3.1.16
   1-(5-Phosphoribosyl)-5-[(5-phosphoribosylamino)methylideneamino]imidazole-4-carboxamide <-> 5-[(5-phospho-1-deoxyribulos-1-ylamino)methylideneamino]-1-(5-phosphoribosyl)imidazole-4-carboxamide  (cytosol)
   Genes: WP_010529314.1

3. Imidazole-glycerol-3-phosphate synthase, EC 4.1.3.-
   L-Glutamine + 5-[(5-phospho-1-deoxyribulos-1-ylamino)methylideneamino]-1-(5-phosphoribosyl)imidazole-4-carboxamide -> 5-Amino-1-(5-Phospho-D-ribosyl)imidazole-4-carboxamide + D-erythro-1-(Imidazol-4-yl)glycerol 3-phosphate + L-Glutamate + H+  (cytosol)
   Genes: WP_010529313.1 or (WP_010529313.1 and WP_010529315.1)

4. Imidazoleglycerol-phosphate dehydratase, EC 4.2.1.19
   D-erythro-1-(Imidazol-4-yl)glycerol 3-phosphate -> H2O + 3-(Imidazol-4-yl)-2-oxopropyl phosphate  (cytosol)
   Genes: WP_010529317.1

5. Histidinol-phosphate transaminase, EC 2.6.1.9
   L-Glutamate + 3-(Imidazol-4-yl)-2-oxopropyl phosphate -> 2-Oxoglutarate + L-Histidinol phosphate  (cytosol)
   Genes: WP_010529311.1

6. Histidinol-phosphatase, EC 3.1.3.15
   H2O + L-Histidinol phosphate -> L-Histidinol + Phosphate  (cytosol)

7. Histidinol dehydrogenase, EC 1.1.1.23
   H2O + L-Histidinol + 2 Nicotinamide adenine dinucleotide -> 3 H+ + L-Histidine + 2 Nicotinamide adenine dinucleotide - reduced  (cytosol)
   Genes: WP_010529318.1

8. Phosphoribosylpyrophosphate synthetase, EC 2.7.6.1
   ATP + Alpha-D-Ribose 5-phosphate <-> AMP + H+ + 5-Phospho-alpha-D-ribose 1-diphosphate  (cytosol)
   Genes: WP_010531218.1

9. ATP phosphoribosyltransferase, EC 2.4.2.17
   ATP + 5-Phospho-alpha-D-ribose 1-diphosphate -> Diphosphate + 1-(5-Phosphoribosyl)-ATP  (cytosol)
   Genes: WP_010529319.1

10. Phosphoribosyl-ATP pyrophosphatase, EC 3.6.1.31
   H2O + 1-(5-Phosphoribosyl)-ATP -> H+ + Diphosphate + 1-(5-Phosphoribosyl)-AMP  (cytosol)
   Genes: WP_010529312.1

Genes: WP_010530285.1, WP_010529319.1, WP_010529318.1, WP_010529311.1, WP_010529313.1, WP_010529315.1, WP_010529317.1, WP_010529312.1, WP_010529314.1, WP_010531218.1